Purine and Pyrimidine Biosynthesis in Erythrobacter marinus KCTC 23554
Subsystem of EMBL GEMs Erythrobacter marinus KCTC 23554, a genome-scale metabolic model of Erythrobacter marinus KCTC 23554. It holds 23 reactions and 20 genes.
The model file names no subsystems; reactions are grouped by the subsystem or pathway that their identifiers have in BiGG, VMH, KEGG or MetaCyc, so a group may be only a fragment of its pathway.

1. Adenylosuccinate synthase, EC 6.3.4.4
   L-Aspartate + GTP + IMP => N6-(1,2-Dicarboxyethyl)-AMP + GDP + 2 H+ + Phosphate  (cytosol)
   Genes: WP_047093246.1

2. Adenylsuccinate lyase, EC 4.3.2.2
   N6-(1,2-Dicarboxyethyl)-AMP <=> AMP + Fumarate  (cytosol)
   Genes: WP_047093456.1

3. Adenylosuccinate lyase, EC 4.3.2.2
   (S)-2-[5-Amino-1-(5-phospho-D-ribosyl)imidazole-4-carboxamido]succinate <=> 5-Amino-1-(5-Phospho-D-ribosyl)imidazole-4-carboxamide + Fumarate  (cytosol)
   Genes: WP_047093456.1

4. Phosphoribosylaminoimidazolecarboxamide formyltransferase, EC 2.1.2.3
   10-Formyltetrahydrofolate + 5-Amino-1-(5-Phospho-D-ribosyl)imidazole-4-carboxamide <=> 5-Formamido-1-(5-phospho-D-ribosyl)imidazole-4-carboxamide + 5,6,7,8-Tetrahydrofolate  (cytosol)
   Genes: WP_047092545.1

5. IMP cyclohydrolase, EC 3.5.4.10
   H2O + IMP <=> 5-Formamido-1-(5-phospho-D-ribosyl)imidazole-4-carboxamide  (cytosol)
   Genes: WP_047092545.1

6. Phosphoribosylglycinamide formyltransferase, EC 2.1.2.2
   10-Formyltetrahydrofolate + N1-(5-Phospho-D-ribosyl)glycinamide <=> N2-Formyl-N1-(5-phospho-D-ribosyl)glycinamide + H+ + 5,6,7,8-Tetrahydrofolate  (cytosol)
   Genes: WP_047092392.1 or WP_047094196.1

7. Phosphoribosylformylglycinamidine synthase, EC 6.3.5.3
   ATP + N2-Formyl-N1-(5-phospho-D-ribosyl)glycinamide + L-Glutamine + H2O => ADP + 2-(Formamido)-N1-(5-phospho-D-ribosyl)acetamidine + L-Glutamate + H+ + Phosphate  (cytosol)
   Genes: WP_047093610.1

8. Phosphoribosylaminoimidazole synthase, EC 6.3.3.1
   ATP + 2-(Formamido)-N1-(5-phospho-D-ribosyl)acetamidine => ADP + 5-amino-1-(5-phospho-D-ribosyl)imidazole + 2 H+ + Phosphate  (cytosol)
   Genes: WP_047094195.1

9. Phosphoribosylaminoimidazole carboxylase, EC 6.3.4.18
   5-amino-1-(5-phospho-D-ribosyl)imidazole + ATP + Bicarbonate => 5-phosphoribosyl-5-carboxyaminoimidazole + ADP + H+ + Phosphate  (cytosol)
   Genes: WP_047092668.1

10. Phosphoribosylaminoimidazole carboxylase (mutase rxn), EC 5.4.99.18
   5-amino-1-(5-phospho-D-ribosyl)imidazole-4-carboxylate <=> 5-phosphoribosyl-5-carboxyaminoimidazole  (cytosol)
   Genes: WP_047092669.1

11. Aspartate carbamoyltransferase, EC 2.1.3.2
   L-Aspartate + Carbamoyl phosphate => N-Carbamoyl-L-aspartate + H+ + Phosphate  (cytosol)
   Genes: WP_047092170.1

12. Dihydroorotase, EC 3.5.2.3
   (S)-Dihydroorotate + H2O <=> N-Carbamoyl-L-aspartate + H+  (cytosol)
   Genes: WP_047092169.1 or WP_047093277.1

13. CTP synthase (glutamine), EC 6.3.4.2
   ATP + L-Glutamine + H2O + UTP => ADP + CTP + L-Glutamate + 2 H+ + Phosphate  (cytosol)
   Genes: WP_047093759.1

14. Dihydoorotic acid dehydrogenase  irreversible, EC 1.3.99.11
   (S)-Dihydroorotate + O2 => Hydrogen peroxide + Orotate  (cytosol)

15. Orotate phosphoribosyltransferase, EC 2.4.2.10
   Orotidine 5'-phosphate + Diphosphate <=> Orotate + 5-Phospho-alpha-D-ribose 1-diphosphate  (cytosol)
   Genes: WP_047093849.1

16. Glutamine phosphoribosyldiphosphate amidotransferase, EC 2.4.2.14
   L-Glutamine + H2O + 5-Phospho-alpha-D-ribose 1-diphosphate => L-Glutamate + Diphosphate + 5-Phospho-beta-D-ribosylamine  (cytosol)
   Genes: WP_047093559.1

17. Phosphoribosylglycinamide synthase, EC 6.3.4.13
   ATP + Glycine + 5-Phospho-beta-D-ribosylamine <=> ADP + N1-(5-Phospho-D-ribosyl)glycinamide + H+ + Phosphate  (cytosol)
   Genes: WP_047092563.1 or WP_047094195.1

18. GAR transformylase-T, EC 2.1.2.-
   ATP + Formate + N1-(5-Phospho-D-ribosyl)glycinamide => ADP + N2-Formyl-N1-(5-phospho-D-ribosyl)glycinamide + H+ + Phosphate  (cytosol)
   Genes: WP_047092392.1

19. IMP dehydrogenase, EC 1.1.1.205
   H2O + IMP + NAD+ => H+ + NADH + Xanthosine 5'-phosphate  (cytosol)
   Genes: WP_047093542.1

20. GMP synthase, EC 6.3.5.2
   ATP + Ammonium + Xanthosine 5'-phosphate => AMP + GMP + 2 H+ + Diphosphate  (cytosol)
   Genes: WP_047092425.1

21. GMP synthase, EC 6.3.5.2
   ATP + L-Glutamine + H2O + Xanthosine 5'-phosphate => AMP + L-Glutamate + GMP + 2 H+ + Diphosphate  (cytosol)
   Genes: WP_047092425.1

22. Orotidine-5'-phosphate decarboxylase, EC 4.1.1.23
   H+ + Orotidine 5'-phosphate => CO2 + UMP  (cytosol)
   Genes: WP_047093455.1

23. Phosphoribosylaminoimidazolesuccinocarboxamide synthase, EC 6.3.2.6
   5-amino-1-(5-phospho-D-ribosyl)imidazole-4-carboxylate + L-Aspartate + ATP => (S)-2-[5-Amino-1-(5-phospho-D-ribosyl)imidazole-4-carboxamido]succinate + ADP + H+ + Phosphate  (cytosol)
   Genes: WP_047094180.1